One subsystem of AGORA2 Lachnospiraceae nov ERR1203964, a genome-scale metabolic model of Lachnospiraceae nov ERR1203964, version 2.01: 12 reactions and 12 genes.
Reactions are grouped by the subsystem they have in other AGORA2 strains.

- Aminoacetaldehyde + H2O + NAD+ <-> Glycine + 2 H+ + NADH in the cytoplasm. aldehyde dehydrogenase (aminoacetaldehyde, nad[c]) (EC 1.2.1.3), encoded by ERR1203964.contigs.RAST.CDS.161. MetaNetX MNXR27865.
- Acetate + ATP <-> Acetyl phosphate + ADP in the cytoplasm. acetate kinase (EC 2.7.2.1), encoded by ERR1203964.contigs.RAST.CDS.622. MetaNetX MNXR390.
- Acetyl-CoA + phosphate <-> Acetyl phosphate + CoA in the cytoplasm. phosphotransacetylase (EC 2.3.1.8), encoded by ERR1203964.contigs.RAST.CDS.621. MetaNetX MNXR4502.
- butanol + NAD+ <-> Butanal + H+ + NADH in the cytoplasm. alcohol dehydrogenase (butanol) (EC 1.1.1.-), encoded by ERR1203964.contigs.RAST.CDS.1542 and unknown gene. MetaNetX MNXR15352.
- H2O + (R)-S-lactoylglutathionate(1-) -> Reduced glutathione + H+ + D-lactate in the cytoplasm. Hydroxyacylglutathione Hydrolase (EC 3.1.2.6), encoded by ERR1203964.contigs.RAST.CDS.3544. Rhea 25248; KEGG R01736; MetaNetX MNXR100353.
- 2 Ferricytochrome c + D-lactate -> 2 Ferrocytochrome C + 2 H+ + Pyruvate in the cytoplasm. D-Lactate dehydrogenase irreversible (EC 1.1.2.4, 1.1.2.5), encoded by ERR1203964.contigs.RAST.CDS.2354. MetaNetX MNXR68632.
- D-lactate + NAD+ <-> H+ + NADH + Pyruvate in the cytoplasm. D-Lactate Dehydrogenase (EC 1.1.1.28), encoded by ERR1203964.contigs.RAST.CDS.2354. Rhea 16372; KEGG R00704; MetaNetX MNXR101037.
- CoA + Pyruvate -> Acetyl-CoA + Formate in the cytoplasm. pyruvate formate lyase (EC 2.3.1.54), encoded by ERR1203964.contigs.RAST.CDS.2324 or ERR1203964.contigs.RAST.CDS.2325. MetaNetX MNXR4175.
- Acetyl-CoA + Carboxybiotin-carboxyl-carrier protein -> Holocarboxylase (biotin covalent bound to Lys residue of apoC) + Malonyl-CoA in the cytoplasm. Acetyl-CoA:carbon-dioxide ligase (ADP-forming) (EC 6.4.1.2), encoded by ERR1203964.contigs.RAST.CDS.3017 and (ERR1203964.contigs.RAST.CDS.228 or ERR1203964.contigs.RAST.CDS.3017). MetaNetX MNXR48676.
- D-lactate + Ubiquinone-8 -> Pyruvate + Ubiquinol-8 in the cytoplasm. D-lactate dehydrogenase (EC 1.1.2.4), encoded by ERR1203964.contigs.RAST.CDS.2354. MetaNetX MNXR69308.
- L-malate + NADP+ -> CO2 + NADPH + Pyruvate in the cytoplasm. Malic Enzyme (NADP) (EC 1.1.1.40), encoded by ERR1203964.contigs.RAST.CDS.2749. Rhea 18256; KEGG R00216; MetaNetX MNXR101443.
- Dihydroxyacetone phosphate -> methylglyoxal + phosphate in the cytoplasm. Methylglyoxal Synthase (EC 4.2.3.3), encoded by ERR1203964.contigs.RAST.CDS.719. Rhea 17940; KEGG R01016; MetaNetX MNXR101551.

Genes: ERR1203964.contigs.RAST.CDS.161, ERR1203964.contigs.RAST.CDS.3017, ERR1203964.contigs.RAST.CDS.228, ERR1203964.contigs.RAST.CDS.622, ERR1203964.contigs.RAST.CDS.1542, ERR1203964.contigs.RAST.CDS.2354, ERR1203964.contigs.RAST.CDS.3544, ERR1203964.contigs.RAST.CDS.2749, ERR1203964.contigs.RAST.CDS.719, ERR1203964.contigs.RAST.CDS.2324, ERR1203964.contigs.RAST.CDS.2325, ERR1203964.contigs.RAST.CDS.621

Subsystem: Pyruvate metabolism